MapMan bin: Coenzyme metabolism > tetrahydrofolate metabolism > p-aminobenzoate biosynthesis > aminodeoxychorismate lyase
Species: Schrenkiella parvula
Database: MapMan bin assignment (PLAZA 5.0)
Identifier: 7.5.1.2
Parent bin: Coenzyme metabolism > tetrahydrofolate metabolism > p-aminobenzoate biosynthesis

Genes assigned to this bin (1):
- Sp6g19540
